A KEGG organism pathway
Organism: Pseudomonas oryzihabitans PRS08-11306 (Prokaryotes > Bacteria > other Gammaproteobacteria > Pseudomonas)
The steps and any description are KEGG's general ones. This genome's genes are matched to them by orthology.

[Reaction sequence 1]
1) Pyruvate => (S)-2-Acetolactate. (S)-2-Acetolactate + CO2 <=> 2 Pyruvate (R00226, EC 2.2.1.6). Catalysed by acetolactate synthase I/II/III large subunit: BJP27_00760, BJP27_16420, BJP27_21315, BJP27_22610; acetolactate synthase I/III small subunit: BJP27_16425.
2) (S)-2-Acetolactate <=> 3-Hydroxy-3-methyl-2-oxobutanoic acid (R05071, EC 1.1.1.86). Catalysed by ketol-acid reductoisomerase: BJP27_16430.
3) 3-Hydroxy-3-methyl-2-oxobutanoic acid <=> (R)-2,3-Dihydroxy-3-methylbutanoate. (R)-2,3-Dihydroxy-3-methylbutanoate + NADP+ <=> 3-Hydroxy-3-methyl-2-oxobutanoic acid + NADPH + H+ (R04440, EC 1.1.1.86). Catalysed by ketol-acid reductoisomerase: BJP27_16430.
- Alternative to steps 2-3: (S)-2-Acetolactate => (R)-2,3-Dihydroxy-3-methylbutanoate. (R)-2,3-Dihydroxy-3-methylbutanoate + NADP+ <=> (S)-2-Acetolactate + NADPH + H+ (R04439, EC 1.1.1.86). Catalysed by ketol-acid reductoisomerase: BJP27_16430.
4) (R)-2,3-Dihydroxy-3-methylbutanoate => 3-Methyl-2-oxobutanoic acid. (R)-2,3-Dihydroxy-3-methylbutanoate <=> 3-Methyl-2-oxobutanoic acid + H2O (R04441, EC 4.2.1.9). Catalysed by dihydroxy-acid dehydratase: BJP27_08980.
5) 3-Methyl-2-oxobutanoic acid => L-Valine. L-Valine + 2-Oxoglutarate <=> 3-Methyl-2-oxobutanoic acid + L-Glutamate (R01214, EC 2.6.1.42). Catalysed by branched-chain amino acid aminotransferase: BJP27_10280.
6) New starting compound: 2-Oxobutanoate => (S)-2-Aceto-2-hydroxybutanoate. Pyruvate + 2-Oxobutanoate <=> (S)-2-Aceto-2-hydroxybutanoate + CO2 (R08648, EC 2.2.1.6). Catalysed by acetolactate synthase I/II/III large subunit: BJP27_00760, BJP27_16420, BJP27_21315, BJP27_22610; acetolactate synthase I/III small subunit: BJP27_16425.
7) (S)-2-Aceto-2-hydroxybutanoate <=> (R)-3-Hydroxy-3-methyl-2-oxopentanoate (R05069, EC 1.1.1.86). Catalysed by ketol-acid reductoisomerase: BJP27_16430.
8) (R)-3-Hydroxy-3-methyl-2-oxopentanoate <=> (R)-2,3-Dihydroxy-3-methylpentanoate. (R)-2,3-Dihydroxy-3-methylpentanoate + NADP+ <=> (R)-3-Hydroxy-3-methyl-2-oxopentanoate + NADPH + H+ (R05068, EC 1.1.1.86). Catalysed by ketol-acid reductoisomerase: BJP27_16430.
9) (R)-2,3-Dihydroxy-3-methylpentanoate => (S)-3-Methyl-2-oxopentanoic acid. (R)-2,3-Dihydroxy-3-methylpentanoate <=> (S)-3-Methyl-2-oxopentanoic acid + H2O (R05070, EC 4.2.1.9). Catalysed by dihydroxy-acid dehydratase: BJP27_08980.
10) (S)-3-Methyl-2-oxopentanoic acid => L-Isoleucine. L-Isoleucine + 2-Oxoglutarate <=> (S)-3-Methyl-2-oxopentanoic acid + L-Glutamate (R02199, EC 2.6.1.42). Catalysed by branched-chain amino acid aminotransferase: BJP27_10280.

[Reaction sequence 2]
1) 3-Methyl-2-oxobutanoic acid + Acetyl-CoA => alpha-Isopropylmalate. alpha-Isopropylmalate + CoA <=> Acetyl-CoA + 3-Methyl-2-oxobutanoic acid + H2O (R01213, EC 2.3.3.13). Catalysed by 2-isopropylmalate synthase: BJP27_08005.
2) alpha-Isopropylmalate <=> (2R,3S)-3-Isopropylmalate. alpha-Isopropylmalate <=> 2-Isopropylmaleate + H2O (R03968, EC 4.2.1.33). Catalysed by 3-isopropylmalate/(R)-2-methylmalate dehydratase large subunit: BJP27_03685, BJP27_05890; 3-isopropylmalate/(R)-2-methylmalate dehydratase small subunit: BJP27_03680, BJP27_05885. Then: (2R,3S)-3-Isopropylmalate <=> 2-Isopropylmaleate + H2O (R04001, EC 4.2.1.33). Catalysed by 3-isopropylmalate/(R)-2-methylmalate dehydratase large subunit: BJP27_03685, BJP27_05890; 3-isopropylmalate/(R)-2-methylmalate dehydratase small subunit: BJP27_03680, BJP27_05885.
3) (2R,3S)-3-Isopropylmalate => 4-Methyl-2-oxopentanoate. (2R,3S)-3-Isopropylmalate + NAD+ <=> (2S)-2-Isopropyl-3-oxosuccinate + NADH + H+ (R04426, EC 1.1.1.85). Catalysed by 3-isopropylmalate dehydrogenase: BJP27_03670. Then: 4-Methyl-2-oxopentanoate + CO2 <=> (2S)-2-Isopropyl-3-oxosuccinate (R01652). Non-enzymatic.

[Reaction sequence 3 (genes listed for only part of it)]
1) Pyruvate => (R)-2-Methylmalate. Reaction R07399. No gene is listed for this step.
2) (R)-2-Methylmalate => 2-Methylmaleate. (R)-2-Methylmalate <=> 2-Methylmaleate + H2O (R03896, EC 4.2.1.35). Catalysed by 3-isopropylmalate/(R)-2-methylmalate dehydratase large subunit: BJP27_03685, BJP27_05890; 3-isopropylmalate/(R)-2-methylmalate dehydratase small subunit: BJP27_03680, BJP27_05885.
3) 2-Methylmaleate => D-erythro-3-Methylmalate. 2-Methylmaleate + H2O <=> D-erythro-3-Methylmalate (R03898, EC 4.2.1.35). Catalysed by 3-isopropylmalate/(R)-2-methylmalate dehydratase large subunit: BJP27_03685, BJP27_05890; 3-isopropylmalate/(R)-2-methylmalate dehydratase small subunit: BJP27_03680, BJP27_05885.
4) D-erythro-3-Methylmalate => 2-Oxobutanoate. 2-Oxobutanoate + CO2 + NADH + H+ <=> D-erythro-3-Methylmalate + NAD+ (R00994, EC 1.1.1.85). Catalysed by 3-isopropylmalate dehydrogenase: BJP27_03670.

[Further reactions]
- L-Threonine => 2-Oxobutanoate. L-Threonine <=> 2-Oxobutanoate + Ammonia (R00996, EC 4.3.1.19). Catalysed by threonine dehydratase: BJP27_01715, BJP27_10975, BJP27_11760.
- 3-Methyl-2-oxobutanoic acid <=> L-Valine. L-Valine + Pyruvate <=> 3-Methyl-2-oxobutanoic acid + L-Alanine (R01215, EC 2.6.1.66). Catalysed by alanine-synthesizing transaminase: BJP27_00395.
- L-Leucine <=> 4-Methyl-2-oxopentanoate. L-Leucine + 2-Oxoglutarate <=> 4-Methyl-2-oxopentanoate + L-Glutamate (R01090, EC 2.6.1.42). Catalysed by branched-chain amino acid aminotransferase: BJP27_10280.

[Compounds on the reference map, across all species]
Pyruvate; Acetyl-CoA; 2-Oxobutanoate; L-Leucine; 3-Methyl-2-oxobutanoic acid; L-Valine; L-Threonine; 4-Methyl-2-oxopentanoate; L-Isoleucine; (S)-3-Methyl-2-oxopentanoic acid; 2-Methylmaleate; alpha-Isopropylmalate; (R)-2-Methylmalate; 2-Isopropylmaleate; 3-Hydroxy-3-methyl-2-oxobutanoic acid; (2S)-2-Isopropyl-3-oxosuccinate; (R)-2,3-Dihydroxy-3-methylbutanoate; (2R,3S)-3-Isopropylmalate; (S)-2-Aceto-2-hydroxybutanoate; (R)-2,3-Dihydroxy-3-methylpentanoate; (S)-2-Acetolactate; D-erythro-3-Methylmalate; (R)-3-Hydroxy-3-methyl-2-oxopentanoate

The pathway described above: Valine, leucine and isoleucine biosynthesis - Pseudomonas oryzihabitans PRS08-11306
KEGG pathway ppsl00290
Class: Metabolism > Amino acid metabolism

[Modules complete in this genome]
- Valine/isoleucine biosynthesis, pyruvate => valine / 2-oxobutanoate => isoleucine (M00019)
- Isoleucine biosynthesis, threonine => 2-oxobutanoate => isoleucine (M00570)
- Leucine biosynthesis, 2-oxoisovalerate => 2-oxoisocaproate (M00432)

[Related pathways]
- Glycine, serine and threonine metabolism; Valine, leucine and isoleucine degradation; Pyruvate metabolism
